Prostaglandin biosynthesis in Colius striatus

Class: Lipid metabolism. Proteins placed by automatic annotation (unreviewed entries).

Member. Genes: N325_01031 (A0A091KJN1)
  (9Z,12Z)-octadecadienoate + AH2 + O2 = (9R)-hydroxy-(10E,12Z)-octadecadienoate + A + H2O [RHEA:75447]
  (9Z,12Z)-octadecadienoate + AH2 + O2 = (9S)-hydroxy-(10E,12Z)-octadecadienoate + A + H2O [RHEA:75459]
  (9Z,12Z)-octadecadienoate + AH2 + O2 = (13S)-hydroxy-(9Z,11E)-octadecadienoate + A + H2O [RHEA:75451]
  (9Z,12Z)-octadecadienoate + AH2 + O2 = (13R)-hydroxy-(9Z,11E)-octadecadienoate + A + H2O [RHEA:75455]
